Organism: Cucumis sativus
Source: MapMan bin assignment (MapMan store resource 536)

Genes assigned to this bin (2):
- csav3_6g010160
- csav3_6g031550

MapMan bin: Cell division > cell cycle organisation > cell cycle control > MuvB/DREAM regulatory complexes > component LIN52-like
Identifier: 13.2.1.9.2
Parent bin: Cell division > cell cycle organisation > cell cycle control > MuvB/DREAM regulatory complexes
